Organism: Pedobacter petrophilus. Proteins placed by automatic annotation (unreviewed entries).

Member: starch synthase (EC 2.4.1.21). Genes: glgA (GJU39_15820, A0A7K0G1A3)
  [(1->4)-alpha-D-glucosyl](n) + ADP-alpha-D-glucose = [(1->4)-alpha-D-glucosyl](n+1) + ADP + H(+) [RHEA:18189]
Other members. Genes: glgB (GJU39_05625, A0A7K0FWW3)

Pathway: glycogen biosynthesis (glycan biosynthesis) in Pedobacter petrophilus.
